Organism: Mus musculus (translated from human by orthology)
Modification: phosphorylation
Evidence: text mining, prediction, high-throughput screens or automatic expansion of pathway diagrams; not curated as such by hand; the effect may be indirect

Proteins and sites reported downstream:
Cbl: Tyr698 [REACH; PMID 20940296]
Plcg1: Tyr783 [NCI-PID; PMID 15010370, 9550384]; Tyr1253 [NCI-PID; PMID 15010370, 9550384]

Upstream protein: Vav1
Protein name: Proto-oncogene vav